RrC1055_p5 targets
Raphanus raphanistrum, PlantRegMap

Method: promoter scan with the factor's binding motif, no further support

Genes with the motif in their promoter (214):
RrC1001_p4 RrC1001_p5 RrC1018_p3 RrC10260_p2 RrC10270_p1 RrC10566_p2 RrC1056_p4 RrC10675_p2 RrC10881_p1 RrC1099_p2 RrC10_p14 RrC11160_p1 RrC1125_p3 RrC112_p6 RrC11535_p1 RrC11622_p1 RrC1162_p4 RrC117_p1 RrC11916_p1 RrC11931_p1 RrC1196_p1 RrC12042_p1 RrC120_p11 RrC12141_p2 RrC12467_p1
RrC12474_p1 RrC1260_p2 RrC12618_p1 RrC13001_p1 RrC13196_p1 RrC13315_p1 RrC13436_p1 RrC1352_p1 RrC13805_p1 RrC139_p1 RrC14219_p2 RrC14261_p2 RrC14488_p1 RrC1450_p5 RrC15320_p2 RrC15374_p1 RrC15765_p1 RrC1577_p3 RrC16235_p1 RrC1630_p3 RrC1663_p3 RrC1691_p1 RrC1708_p2 RrC1711_p5 RrC1719_p3
RrC1727_p2 RrC173_p1 RrC1743_p1 RrC1762_p3 RrC18355_p2 RrC18368_p1 RrC18525_p1 RrC190_p6 RrC19427_p1 RrC19684_p1 RrC198_p6 RrC20097_p2 RrC20177_p2 RrC201_p5 RrC20237_p1 RrC202_p3 RrC20625_p1 RrC2103_p1 RrC21133_p1 RrC21143_p1 RrC21365_p1 RrC2139_p2 RrC217_p3 RrC2180_p2 RrC21979_p1
RrC2222_p3 RrC22312_p1 RrC22350_p1 RrC22408_p1 RrC2258_p2 RrC2258_p3 RrC2258_p4 RrC2271_p3 RrC22785_p1 RrC227_p10 RrC2325_p3 RrC236_p7 RrC23832_p1 RrC23945_p1 RrC2428_p2 RrC2439_p4 RrC2480_p3 RrC250_p2 RrC2551_p2 RrC2606_p1 RrC2654_p3 RrC2743_p1 RrC2778_p3 RrC2778_p4 RrC2779_p2
RrC2784_p3 RrC28105_p1 RrC2891_p2 RrC292_p6 RrC29517_p1 RrC29754_p1 RrC2985_p2 RrC29997_p1 RrC3038_p3 RrC30954_p1 RrC3145_p2 RrC3154_p2 RrC31677_p1 RrC322_p7 RrC32318_p1 RrC3267_p2 RrC3285_p2 RrC3349_p1 RrC337_p3 RrC337_p4 RrC3387_p1 RrC345_p1 RrC3475_p5 RrC360_p6 RrC360_p7
RrC3644_p4 RrC365_p6 RrC3715_p2 RrC3918_p4 RrC397_p9 RrC3994_p2 RrC3_p1 RrC40011_p1 RrC4148_p1 RrC4148_p2 RrC4170_p1 RrC4319_p1 RrC4349_p2 RrC4452_p1 RrC4452_p2 RrC4528_p1 RrC460_p1 RrC4655_p1 RrC465_p7 RrC4663_p7 RrC475_p3 RrC4780_p4 RrC4790_p2 RrC4790_p4 RrC4876_p1
RrC4881_p1 RrC48_p10 RrC5115_p3 RrC5208_p3 RrC5233_p1 RrC530_p8 RrC538_p6 RrC538_p7 RrC542_p3 RrC5517_p2 RrC553_p1 RrC553_p2 RrC5695_p1 RrC5811_p3 RrC5872_p1 RrC5987_p1 RrC5_p1 RrC619_p2 RrC6287_p2 RrC6308_p3 RrC6326_p1 RrC6384_p1 RrC6425_p1 RrC6486_p3 RrC6492_p2
RrC64_p7 RrC669_p3 RrC6884_p2 RrC690_p4 RrC6937_p2 RrC6944_p1 RrC7089_p2 RrC7095_p1 RrC7162_p2 RrC7400_p2 RrC748_p5 RrC7536_p3 RrC7569_p4 RrC787_p4 RrC8027_p2 RrC802_p3 RrC8057_p2 RrC8165_p2 RrC8283_p3 RrC8297_p1 RrC8301_p1 RrC8342_p2 RrC8376_p1 RrC843_p2 RrC8581_p1
RrC8737_p1 RrC879_p2 RrC884_p4 RrC8886_p1 RrC8979_p1 RrC899_p2 RrC901_p7 RrC928_p1 RrC930_p6 RrC9400_p1 RrC9414_p2 RrC9466_p2 RrC9950_p1 RrC999_p4
